Gut microbiome atlas model msp_1124: Butanoate metabolism
Organism: unclassified Lachnospiraceae (metagenomic species pangenome msp_1124)
6 reactions.
The model file names no subsystems; reactions are grouped by the subsystem or pathway that their identifiers have in BiGG, VMH, KEGG or MetaCyc, so a group may be only a fragment of its pathway.

1. 4-Hydroxybutanoate:NAD+ oxidoreductase (rxn01201), EC 1.1.1.61
   NADH + H+ + 4-Oxobutanoate → NAD + 4-Hydroxybutanoate  (cytosol)

2. acetyl-CoA: 4-hydroxybutanoate CoA transferase (rxn03641), EC 2.8.3.-
   Acetyl-CoA + 4-Hydroxybutanoate ⇌ Acetate + 4-Hydroxybutyryl-CoA  (cytosol)

3. 4-hydroxybutyryl-CoA dehydratase (rxn03642), EC 4.2.1.120
   4-Hydroxybutyryl-CoA ⇌ H2O + 3-Butenoyl-CoA  (cytosol)

4. Vinylacetyl-CoA delta3-delta2-isomerase (rxn02171), EC 5.3.3.3
   3-Butenoyl-CoA ⇌ Crotonyl-CoA  (cytosol)

5. ATP:butyrate 1-phosphotransferase (rxn01236), EC 2.7.2.7
   ADP + Butanoylphosphate → ATP + H+ + Butyrate  (cytosol)

6. (S,S)-Butane-2,3-diol:NAD+ oxidoreductase (rxn01686), EC 1.1.1.76
   NADH + H+ + ACTN → NAD + (S,S)-2,3-Butanediol  (cytosol)